# Novobiocin biosynthesis - Nanohaloarchaea archaeon SG9
KEGG pathway nac00401
Organism: Nanohaloarchaea archaeon SG9 (Prokaryotes > Archaea > Methanobacteriota > unclassified Nanohaloarchaea)
Projected from a reference pathway through KEGG orthologs, so not all of it need apply to this organism.
Class: Metabolism > Biosynthesis of other secondary metabolites

## Reactions
* L-Tyrosine <=> 3-(4-Hydroxyphenyl)pyruvate. L-Tyrosine + 2-Oxoglutarate <=> 3-(4-Hydroxyphenyl)pyruvate + L-Glutamate (R00734, EC 2.6.1.1). Catalysed by aspartate aminotransferase: AQV86_01295.
* Prephenate => 3-(4-Hydroxyphenyl)pyruvate. Prephenate + NAD+ <=> 3-(4-Hydroxyphenyl)pyruvate + CO2 + NADH + H+ (R01728, EC 1.3.1.12). Catalysed by prephenate dehydrogenase: AQV86_01305.
